MapMan bin: Cytoskeleton organisation > nuclear dynamics > nuclear movement > SUN-WIP cytoskeleton-nucleoskeleton-linker complex > outer nuclear envelope component WIP
Species: Oryza sativa Kitaake
Database: MapMan bin assignment (PLAZA 5.0)
Identifier: 20.4.2.1.2
Parent bin: Cytoskeleton organisation > nuclear dynamics > nuclear movement > SUN-WIP cytoskeleton-nucleoskeleton-linker complex

Genes assigned to this bin (3):
- OsKitaake09g140800
- OsKitaake04g163600
- OsKitaake08g199600
